Washc1
Organism: Rattus norvegicus (translated from human by orthology)
Identifier: A0A8I6ANH7

Regulation collected from pathway and interaction resources:
1. Magel2 activates Washc1 [SIGNOR; PMID 23452853]
2. Trim27 activates Washc1 [SIGNOR; PMID 23452853]
3. Binding partners, no direction known: Becn1 [HINT, Lit-BM-17; PMID 23974797, 24980959]; Exoc8 [HINT, HuRI, Lit-BM-17; PMID 24344185]; Hgs [BioGRID, HuRI; PMID 29891722]